RNA biosynthesis > transcriptional regulation > transcription factor (MADS/AGL)
Utricularia gibba, MapMan bin assignment (PLAZA 5.0)

Identifier: 15.5.14
Parent bin: RNA biosynthesis > transcriptional regulation

Genes assigned to this bin (11):
- unitig_0.g1302
- unitig_0.g1303
- unitig_0.g2055
- unitig_0.g817
- unitig_22.g6148
- unitig_578.g15757
- unitig_578.g16355
- unitig_61.g26410
- unitig_61.g26429
- unitig_746.g26619
- unitig_748.g8446
